# Lipid metabolism > phytosterol biosynthesis > phytosterol glycosylation > UDP-glucose:sterol glucosyltransferase

Organism: Oryza sativa ssp. indica
Source: MapMan bin assignment (PLAZA 5.0)

Genes assigned to this bin (4):
OsR498G0102404900.01 OsR498G0407512200.01 OsR498G0407513000.01 OsR498G0714118700.01

Identifier: 5.5.3.1
Parent bin: Lipid metabolism > phytosterol biosynthesis > phytosterol glycosylation
